EMBL GEMs Paenibacillus mucilaginosus 3016: Nucleotide Metabolism
Organism: Paenibacillus mucilaginosus 3016
4 reactions and 3 genes.
The model file names no subsystems; reactions are grouped by the subsystem or pathway that their identifiers have in BiGG, VMH, KEGG or MetaCyc, so a group may be only a fragment of its pathway.

1. Adenylate kinase (Inorganic triphosphate) (ADK2), EC 2.7.4.3
   AMP + Inorganic triphosphate <-> ADP + Diphosphate  (cytosol)

2. CMP deaminase (CMPDAi), EC 3.5.4.12
   CMP + H+ + H2O -> Ammonium + UMP  (cytosol)
   Genes: WP_013917860.1

3. CTP synthase  NH3 (CTPS1), EC 6.3.4.2
   ATP + Ammonium + UTP -> ADP + CTP + 2 H+ + Phosphate  (cytosol)
   Genes: WP_013921282.1

4. 5-Methylcytosine aminohydrolase (MCSNAH), EC 3.5.4.1
   H+ + H2O + 5-Methylcytosine <-> Ammonium + Thymine  (cytosol)
   Genes: WP_013913848.1

Genes: WP_013917860.1, WP_013921282.1, WP_013913848.1